Organism: Symbiodinium microadriaticum. Proteins placed by automatic annotation (unreviewed entries).

Sub-pathway: N(2)-acetyl-L-ornithine from L-glutamate
Step 1 of 4: amino-acid N-acetyltransferase (EC 2.3.1.1). Genes: argA (AK812_SmicGene28625, A0A1Q9D3W4)
  L-glutamate + acetyl-CoA = N-acetyl-L-glutamate + CoA + H(+) [RHEA:24292]

Not placed at a step:
Other members. Genes: argG (AK812_SmicGene7201, A0A1Q9EP54)

Pathway: L-arginine biosynthesis (amino-acid biosynthesis) in Symbiodinium microadriaticum.
